A KEGG organism pathway
Organism: Shewanella denitrificans (Prokaryotes > Bacteria > other Gammaproteobacteria > Shewanella)
Genes are placed on KEGG's reference pathway by orthology. The organism may not use every step.

Reaction sequence 1:
Step 1: L-Aspartate => 4-Phospho-L-aspartate. ATP + L-Aspartate <=> ADP + 4-Phospho-L-aspartate (R00480, EC 2.7.2.4). Catalysed by aspartate kinase: Sden_2982; bifunctional aspartokinase / homoserine dehydrogenase 1: Sden_2740; bifunctional aspartokinase / homoserine dehydrogenase 2: Sden_0616.
Step 2: 4-Phospho-L-aspartate => L-Aspartate 4-semialdehyde. L-Aspartate 4-semialdehyde + Orthophosphate + NADP+ <=> 4-Phospho-L-aspartate + NADPH + H+ (R02291, EC 1.2.1.11). Catalysed by aspartate-semialdehyde dehydrogenase: Sden_1484.
Step 3: L-Aspartate 4-semialdehyde <=> L-Homoserine. L-Homoserine + NAD+ <=> L-Aspartate 4-semialdehyde + NADH + H+ (R01773, EC 1.1.1.3). Catalysed by bifunctional aspartokinase / homoserine dehydrogenase 1: Sden_2740; bifunctional aspartokinase / homoserine dehydrogenase 2: Sden_0616. Alternatively: L-Homoserine + NADP+ <=> L-Aspartate 4-semialdehyde + NADPH + H+ (R01775, EC 1.1.1.3). Catalysed by bifunctional aspartokinase / homoserine dehydrogenase 1: Sden_2740; bifunctional aspartokinase / homoserine dehydrogenase 2: Sden_0616.
Step 4: L-Homoserine => O-Phospho-L-homoserine. ATP + L-Homoserine <=> ADP + O-Phospho-L-homoserine (R01771, EC 2.7.1.39). Catalysed by homoserine kinase: Sden_2739.
Step 5: O-Phospho-L-homoserine => L-Threonine. O-Phospho-L-homoserine + H2O <=> L-Threonine + Orthophosphate (R01466, EC 4.2.3.1). Catalysed by threonine synthase: Sden_2738.

Reaction sequence 2:
Step 1: 3-Phospho-D-glycerate <=> 3-Phosphonooxypyruvate. 3-Phospho-D-glycerate + NAD+ <=> 3-Phosphonooxypyruvate + NADH + H+ (R01513, EC 1.1.1.95). Catalysed by D-3-phosphoglycerate dehydrogenase / 2-oxoglutarate reductase: Sden_3097.
Step 2: 3-Phosphonooxypyruvate <=> O-Phospho-L-serine. O-Phospho-L-serine + 2-Oxoglutarate <=> 3-Phosphonooxypyruvate + L-Glutamate (R04173, EC 2.6.1.52). Catalysed by phosphoserine aminotransferase: Sden_1947.
Step 3: O-Phospho-L-serine => L-Serine. O-Phospho-L-serine + H2O <=> L-Serine + Orthophosphate (R00582, EC 3.1.3.3). Catalysed by phosphoserine phosphatase: Sden_1032.

Reaction sequence 3:
Step 1: Choline => Betaine aldehyde. Choline + Acceptor <=> Betaine aldehyde + Reduced acceptor (R01025, EC 1.1.99.1). Catalysed by choline dehydrogenase: Sden_0715.
Step 2: Betaine aldehyde => Betaine. Betaine aldehyde + NAD+ + H2O <=> Betaine + NADH + 2 H+ (R02565, EC 1.2.1.8). Catalysed by betaine-aldehyde dehydrogenase: Sden_0714. Alternatively: Betaine aldehyde + NADP+ + H2O <=> Betaine + NADPH + 2 H+ (R02566, EC 1.2.1.8). Catalysed by betaine-aldehyde dehydrogenase: Sden_0714.

Reaction sequence 4:
Step 1: Glycine + Lipoylprotein <=> [Protein]-S8-aminomethyldihydrolipoyllysine + CO2 (R03425, EC 1.4.4.2). Catalysed by glycine cleavage system P protein (glycine dehydrogenase): Sden_0835.
Step 2: [Protein]-S8-aminomethyldihydrolipoyllysine + Tetrahydrofolate <=> Dihydrolipoylprotein + 5,10-Methylenetetrahydrofolate + Ammonia (R04125, EC 2.1.2.10). Catalysed by glycine cleavage system T protein (aminomethyltransferase): Sden_0833.
Step 3: Dihydrolipoylprotein => Lipoylprotein. Dihydrolipoylprotein + NAD+ <=> Lipoylprotein + NADH + H+ (R03815, EC 1.8.1.4). Catalysed by dihydrolipoyl dehydrogenase: Sden_3381.
Step 4: From the substrate of step 2: Glycine + Tetrahydrofolate => Ammonia + 5,10-Methylenetetrahydrofolate. Glycine + Tetrahydrofolate + NAD+ <=> 5,10-Methylenetetrahydrofolate + Ammonia + CO2 + NADH + H+ (R01221, EC 1.4.1.27). Catalysed by glycine cleavage system P protein (glycine dehydrogenase): Sden_0835; dihydrolipoyl dehydrogenase: Sden_3381; glycine cleavage system T protein (aminomethyltransferase): Sden_0833; glycine cleavage system H protein: Sden_0834.

Further reactions:
* Glycine <=> L-Serine. 5,10-Methylenetetrahydrofolate + Glycine + H2O <=> Tetrahydrofolate + L-Serine (R00945, EC 2.1.2.1). Catalysed by glycine hydroxymethyltransferase: Sden_0631, Sden_1142.
* L-Serine => Pyruvate. L-Serine <=> Pyruvate + Ammonia (R00220, EC 4.3.1.17, 4.3.1.19). Catalysed by L-serine dehydratase: Sden_1946; threonine dehydratase: Sden_0399, Sden_3411.
* L-Threonine <=> Glycine. L-Threonine <=> Glycine + Acetaldehyde (R00751, EC 4.1.2.48). Catalysed by threonine aldolase: Sden_1361.
* Glycine <=> L-2-Amino-3-oxobutanoic acid. Acetyl-CoA + Glycine <=> CoA + L-2-Amino-3-oxobutanoic acid (R00371, EC 2.3.1.29). Catalysed by glycine C-acetyltransferase: Sden_3615.
* Glycine <=> Glyoxylate. Glycine + 2-Oxoglutarate <=> Glyoxylate + L-Glutamate (R00372, EC 2.6.1.44). Catalysed by alanine-glyoxylate transaminase / serine-glyoxylate transaminase / serine-pyruvate transaminase: Sden_0404, Sden_0552.
* Glycine <=> L-Allothreonine. L-Allothreonine <=> Glycine + Acetaldehyde (R06171, EC 4.1.2.48). Catalysed by threonine aldolase: Sden_1361.
* L-Threonine => 2-Oxobutanoate. L-Threonine <=> 2-Oxobutanoate + Ammonia (R00996, EC 4.3.1.19). Catalysed by threonine dehydratase: Sden_0399, Sden_3411.
* L-Threonine => L-2-Amino-3-oxobutanoic acid. L-Threonine + NAD+ <=> L-2-Amino-3-oxobutanoic acid + NADH + H+ (R01465, EC 1.1.1.103). Catalysed by threonine 3-dehydrogenase: Sden_3616.
* L-Serine <=> Hydroxypyruvate. L-Serine + Pyruvate <=> Hydroxypyruvate + L-Alanine (R00585, EC 2.6.1.51). Catalysed by alanine-glyoxylate transaminase / serine-glyoxylate transaminase / serine-pyruvate transaminase: Sden_0404, Sden_0552.
* L-Serine <=> Glycine. L-Serine + Glyoxylate <=> Hydroxypyruvate + Glycine (R00588, EC 2.6.1.45). Catalysed by alanine-glyoxylate transaminase / serine-glyoxylate transaminase / serine-pyruvate transaminase: Sden_0404, Sden_0552.
* L-Serine <=> D-Serine (R00589, EC 5.1.1.10). Catalysed by amino-acid racemase: Sden_1375.
* L-Serine => Phosphatidylserine. CDP-diacylglycerol + L-Serine <=> CMP + Phosphatidylserine (R01800, EC 2.7.8.8). Catalysed by CDP-diacylglycerol---serine O-phosphatidyltransferase: Sden_1779; CDP-diacylglycerol---serine O-phosphatidyltransferase: Sden_2859.
* L-Serine => L-Tryptophan. L-Serine + Indoleglycerol phosphate <=> L-Tryptophan + D-Glyceraldehyde 3-phosphate + H2O (R02722, EC 4.2.1.20). Catalysed by tryptophan synthase alpha chain: Sden_2455; tryptophan synthase beta chain: Sden_2454.
* D-Glycerate <=> Hydroxypyruvate. D-Glycerate + NAD+ <=> Hydroxypyruvate + NADH + H+ (R01388, EC 1.1.1.29). Catalysed by glycerate dehydrogenase: Sden_2881.
* 2-Phospho-D-glycerate <=> 3-Phospho-D-glycerate (R01518, EC 5.4.2.12). Catalysed by 2,3-bisphosphoglycerate-independent phosphoglycerate mutase: Sden_3698.

This pathway is Glycine, serine and threonine metabolism - Shewanella denitrificans.
KEGG pathway sdn00260
Class: Metabolism > Amino acid metabolism

Serine is derived from 3-phospho-D-glycerate, an intermediate of glycolysis, and glycine is derived from serine. Threonine is an essential amino acid, which animals cannot synthesize. In bacteria and plants, threonine is derived from aspartate.

Modules complete in this genome:
* Serine biosynthesis, glycerate-3P => serine (M00020)
* Threonine biosynthesis, aspartate => homoserine => threonine (M00018)
* Betaine biosynthesis, choline => betaine (M00555)
* Glycine cleavage system (M00621)
